L-histidine degradation into L-glutamate in Sterrhoptilus dennistouni

Class: Amino-acid degradation. Proteins placed by automatic annotation (unreviewed entries).

Sub-pathway: N-formimidoyl-L-glutamate from L-histidine
Step 3 of 3: imidazolonepropionase (EC 3.5.2.7). Genes: Amdhd1 (STEDEN_R03909, A0A7K9RBK3)
  4-imidazolone-5-propanoate + H2O = N-formimidoyl-L-glutamate [RHEA:23660]

Not placed at a step:
Other members. Genes: Ftcd (STEDEN_R11502, A0A7K9S5K6)
